Organism: Sorghum bicolor
Source: SorghumBicolorCyc table of 20230103 (computationally predicted pathway/genome database)

Reaction steps:
1. salicylate + UDP-α-D-glucose => salicylate 2-O-β-D-glucoside + UDP + H+ (EC 2.4.1)
   enzyme: salicylate glucosyltransferase, encoded by Sobic.003G233100, Sobic.003G233000, Sobic.003G232900, Sobic.001G459700, Sobic.001G093100, Sobic.002G366500
   enzyme: enzyme, encoded by Sobic.003G223600

Genes (7): Sobic.003G233100, Sobic.003G233000, Sobic.003G232900, Sobic.001G459700, Sobic.001G093100, Sobic.002G366500, Sobic.003G223600

The pathway described above is: salicylate glucosides biosynthesis IV

Identifier: PWY-6762
Synonyms: SA glucosides biosynthesis IV; salicylate 2-O-β-D-glucoside biosynthesis; salicylic acid glucosides biosynthesis IV; SAG-β-D-glucoside biosynthesis; salicylic acid 2-O-β-D-glucoside biosynthesis
Pathway class: Salicylate Biosynthesis
Evidence in the reference record: experimental
References: PMID 20177744, 18248508

Summary (from the reference record of this pathway):
General Background Salicylic acid (salicylate; SA) is an aromatic compound commonly found throughout the plant kingdom that is also found in some bacteria. In plants SA affects numerous biological and physiological processes, including plant defense (via the systematic acquired resistance system [PMID 15283665, 12873532]), allelopathy, flowering, and stomatal movement. Given its important signaling role, plants often chemically modify SA by attaching glycosyl, methyl, or other groups to SA to alters its activity, volatility, or other properties. In particular, salicylate 2-O-β-D-glucoside (SAG) is believed to be more water-soluble than SA, thus enabling it enter the vacuole more easily via an ABC transporter or a H+-antiporter [PMID 15032822, 15871031]. This process may serve to prevent plants from being over-exposed to active SA and/or may enable the storage of this important signaling compound [PMID 18248508]. Notably, in some species, enzymes that perform this glucosylation are up-regulated as levels of SA rise. About This Pathway A number of plant species have been shown to catalyze the formation of SAG, such as Nicotiana tabacum (tobacco) [PMID 15871031], Populus (poplar) species and hybrids, [PMID 20177744, 17599371], Brassica napus [PMID 19449088], and Oryza sativa (rice) [PMID 12228500]. SAG may be further modified to produce additional salicylate glucosides that differ between species. For example, 2,5-dihydroxybenzoate 2-O-β-D-glucoside is made by Arabidopsis thaliana col (see salicylate glucosides biosynthesis I) [PMID 18248508].
